Organism: Zea mays
Source: MapMan bin assignment (PLAZA 5.0)

Genes assigned to this bin (1):
- LOC103651319 (uncharacterized LOC103651319)

MapMan bin: RNA biosynthesis > RNA polymerase II-dependent transcription > transcription initiation > TFIIh basal transcription factor complex > core module > component SSL2/XPB
Identifier: 15.3.3.5.1.3
Parent bin: RNA biosynthesis > RNA polymerase II-dependent transcription > transcription initiation > TFIIh basal transcription factor complex > core module
